Peptidyl-diphthamide biosynthesis in Dryoscopus gambensis

Class: Protein modification. Proteins placed by automatic annotation (unreviewed entries).

Member: 2-(3-amino-3-carboxypropyl)histidine synthase (EC 2.5.1.108). Genes: Dph1 (DRYGAM_R08671, A0A851EQ12)
  L-histidyl-[translation elongation factor 2] + S-adenosyl-L-methionine = 2-[(3S)-amino-3-carboxypropyl]-L-histidyl-[translation elongation factor 2] + S-methyl-5'-thioadenosine + H(+) [RHEA:36783]
Member: diphthine methyl ester synthase (EC 2.1.1.314). Genes: Dph5 (DRYGAM_R05057, A0A851ERR5)
  2-[(3S)-amino-3-carboxypropyl]-L-histidyl-[translation elongation factor 2] + 4 S-adenosyl-L-methionine = diphthine methyl ester-[translation elongation factor 2] + 4 S-adenosyl-L-homocysteine + 3 H(+) [RHEA:42652]
Other members. Genes: Dph2 (DRYGAM_R05794, A0A851DX23)
